Reactions with no subsystem in Brettanomyces bruxellensis (part 5 of 17)
Subsystem of ecModel_batch_curated (Yeast-Species-GEMs, ec_Dekkera_bruxellensis_GEM), a genome-scale metabolic model of Brettanomyces bruxellensis. It holds 3295 reactions and 604 genes.

reaction | equation | compartment | EC | gene rule | PMID
Iron sulfur cluster assembly protein 2, mitochondrial (Iron sulfur cluster scaffold protein 2) | S-sulfanyl-[L-cysteine desulfurase] + [disordered-form [Fe-S] cluster scaffold protein] -> S-sulfanyl-[cysteine desulfurase]-[disordered-form scaffold protein] complex | mitochondrion | - | A0A3F2XZB2_DEKBR or A0A3F2XZB2_DEKBR | -
Maltodextrin glucosidase (maltotriose) | H2O + alpha-maltotriose -> D-glucose + maltose | extracellular | 3.2.1.20 | - | -
alpha-glucosidase (reversible) | D-fructose + D-glucose -> H2O + turanose | extracellular | 3.2.1.20 | - | -
alpha-glucosidase | H2O + turanose -> D-fructose + D-glucose | extracellular | 3.2.1.20 | - | -
maltose transport | H+ [extracellular] + maltose [extracellular] -> H+ [cytoplasm] + maltose [cytoplasm] | several | - | A0A3F2Y0P4_DEKBR or Dekkera_bruxellensis@Seq_4251 | -
Pyrophosphate transport in via proton symport | 2 H+ [extracellular] + diphosphate [extracellular] -> diphosphate [cytoplasm] + 2 H+ [cytoplasm] | several | - | - | -
AMP transport in/out via proton symport | H+ [extracellular] + AMP [extracellular] -> AMP [cytoplasm] + H+ [cytoplasm] | several | - | - | -
CMP transport in/out via proton symport | H+ [extracellular] + CMP [extracellular] -> CMP [cytoplasm] + H+ [cytoplasm] | several | - | - | -
Dihydroxy-acid dehydratase, mitochondrial | 3-methyl-2-oxobutanoate -> 3-hydroxy-3-methyl-2-oxobutanoate | cytoplasm | - | - | -
Ketol-acid reductoisomerase, mitochondrial | NADPH + 2-acetyllactic acid -> H+ + NADP(+) + 3-hydroxy-3-methyl-2-oxobutanoate | cytoplasm | - | - | -
phosphate transport | phosphate [cytoplasm] -> phosphate [Golgi] | several | - | - | -
UDP transport | UDP [cytoplasm] -> UDP [Golgi] | several | - | - | -
UDP transport | UDP [cytoplasm] -> UDP [nucleus] | several | - | - | -
ATP transport | ATP [cytoplasm] + ADP [vacuole] -> ADP [cytoplasm] + ATP [vacuole] | several | 2.7.4.6 | - | -
ATP transport | ATP [cytoplasm] + ADP [endoplasmic reticulum membrane] -> ADP [cytoplasm] + ATP [endoplasmic reticulum membrane] | several | 2.7.4.6 | - | -
chitobiose N-acetylglucosaminohydrolase | H2O + N,N'-diacetylchitobiose -> 2 N-Acetyl-D-glucosamine | cytoplasm | 3.2.1.52 | A0A3F2Y1T6_DEKBR | -
[1,4-(N-Acetyl-beta-D-glucosaminyl)]n glycanohydrolase (reversible) | N-Acetyl-D-glucosamine -> chitin + H2O | cytoplasm | 3.2.1.14 | Dekkera_bruxellensis@Seq_4611 | -
[1,4-(N-Acetyl-beta-D-glucosaminyl)]n glycanohydrolase | chitin + H2O -> N-Acetyl-D-glucosamine | cytoplasm | 3.2.1.14 | Dekkera_bruxellensis@Seq_4611 | -
Agmatine amidinohydrolase | H2O + agmatine -> putrescine + urea | cytoplasm | 3.5.3.11 | A0A3F2Y6S3_DEKBR or A0A3F2Y4I6_DEKBR or A0A3F2Y8T8_DEKBR | -
putrescine excretion | putrescine [cytoplasm] -> putrescine [extracellular] | several | - | A0A3F2Y6S6_DEKBR | - Closed in the default model.
urea transport (reversible) | 2 H+ [cytoplasm] + urea [cytoplasm] -> 2 H+ [extracellular] + urea [extracellular] | several | - | A0A3F2Y0J5_DEKBR | -
urea transport | 2 H+ [extracellular] + urea [extracellular] -> 2 H+ [cytoplasm] + urea [cytoplasm] | several | - | A0A3F2Y0J5_DEKBR | -
sarcosine:oxygen oxidoreductase (demethylating) | H2O + oxygen + sarcosine -> formaldehyde + hydrogen peroxide + L-glycine | cytoplasm | 1.5.3.1 | Dekkera_bruxellensis@Seq_1974 or A0A3F2Y580_DEKBR or Dekkera_bruxellensis@Seq_2971 or Dekkera_bruxellensis@Seq_3768 | -
"Phenylpyruvate:oxygen oxidoreductase (hydroxylating,decarboxylating)" | oxygen + enol-phenylpyruvate -> CO2 + (2-hydroxyphenyl)acetate | cytoplasm | 1.13.11.27 | A0A3F2Y5J1_DEKBR | -
"phenylacetate,[reduced DPH---hemoprotein reductase]:oxygen oxidoreductase (2-hydroxylating)" | H2O + NAD + (2-hydroxyphenyl)acetate -> H+ + NADH + oxygen + phenylacetic acid | cytoplasm | 1.14.13.- | A0A3F2Y4T8_DEKBR | -
R06790 | H+ + phenylacetic acid -> 4-hydroxyphenyl acetate | cytoplasm | - | - | -
"benzoate,[reduced DPH---hemoprotein reductase]:oxygen oxidoreductase (4-hydroxylating)" | H+ + NADPH + oxygen + Benzoate -> 4-hydroxybenzoate + H2O + NADP(+) | cytoplasm | 1.14.13.12 | A0A3F2XZI8_DEKBR | -
D-Aspartate:oxygen oxidoreductase (deaminating) | H2O + oxygen + D-aspartate -> ammonium + hydrogen peroxide + oxaloacetate | cytoplasm | 1.4.3.1, 1.4.3.15 | A0A3F2Y6A6_DEKBR | -
retinal:oxygen oxidoreductase | H2O + oxygen + all-trans-retinal -> H+ + hydrogen peroxide + all-trans-retinoate | cytoplasm | 1.2.3.1 | A0A3F2Y4E0_DEKBR or A0A3F2Y4E0_DEKBR | -
4-Guanidinobutanoate amidinohydrolase | 4-guanidinobutanoic acid + H2O -> gamma-aminobutyrate + urea | cytoplasm | 3.5.3.7 | A0A3F2Y6S3_DEKBR or A0A3F2Y4I6_DEKBR or A0A3F2Y8T8_DEKBR | -
MNXR100447 | ATP [cytoplasm] + glutathione [extracellular] + H2O [cytoplasm] -> ADP [cytoplasm] + glutathione [cytoplasm] + H+ [cytoplasm] + phosphate [cytoplasm] | several | - | A0A3F2XXN9_DEKBR | -
reduced glutathione via ABC system | ATP [cytoplasm] + glutathione [cytoplasm] + H2O [cytoplasm] -> ADP [cytoplasm] + glutathione [vacuole] + H+ [cytoplasm] + phosphate [cytoplasm] | several | - | A0A3F2YA19_DEKBR or A0A3F2Y1E0_DEKBR or A0A3F2Y243_DEKBR or A0A3F2XWJ8_DEKBR | -
glutathione transport (reversible) | glutathione [vacuole] -> glutathione [cytoplasm] | several | - | A0A3F2YA19_DEKBR or A0A3F2Y1E0_DEKBR or A0A3F2Y243_DEKBR or A0A3F2XWJ8_DEKBR | -
glutathione transport | glutathione [cytoplasm] -> glutathione [vacuole] | several | - | A0A3F2YA19_DEKBR or A0A3F2Y1E0_DEKBR or A0A3F2Y243_DEKBR or A0A3F2XWJ8_DEKBR | -
(5-glutamyl)-peptide:amino-acid 5-glutamyltransferase | glutathione + H2O -> L-cysteinylglycine + L-glutamate | cytoplasm | 3.4.-.- | A0A3F2Y8F6_DEKBR and DUG3 [A0A3F2Y3U3_DEKBR] | -
glutathione:dehydroascorbate oxidoreductase | 2 glutathione + dehydroascorbate -> glutathione disulfide + ascorbate | cytoplasm | 2.5.1.18, 1.8.5.1 | A0A3F2Y2P1_DEKBR | -
glutathione:dehydroascorbate oxidoreductase (reversible) | glutathione disulfide + ascorbate -> 2 glutathione + dehydroascorbate | cytoplasm | 2.5.1.18, 1.8.5.1 | A0A3F2Y2P1_DEKBR | -
glutathione transport | glutathione [cytoplasm] -> glutathione [endoplasmic reticulum] | several | - | - | -
glutathione transport (reversible) | glutathione [endoplasmic reticulum] -> glutathione [cytoplasm] | several | - | - | -
Glutathione-specific gamma-glutamylcyclotransferase (Gamma-GCG) (EC 4.3.2.-) (No1) | glutathione + 9.4805e-08 prot_A0A3F2Y4X1 -> L-cysteinylglycine + 5-oxo-L-proline | cytoplasm | - | A0A3F2Y4X1_DEKBR | -
5-oxo-L-proline amidohydrolase (ATP-hydrolysing) | ATP + 2 H2O + 5-oxo-L-proline -> ADP + H+ + L-glutamate + phosphate | cytoplasm | 3.5.2.9 | A0A3F2Y417_DEKBR or A0A3F2Y5L7_DEKBR | -
Glutathione S-transferase 1 (EC 2.5.1.18) (GST-I) (arm) | glutathione + RX -> pmet_r_4200 | cytoplasm | - | A0A3F2Y8I8_DEKBR or A0A3F2Y2P1_DEKBR | -
Glutathione S-transferase 1 (EC 2.5.1.18) (GST-I) (No1) | 4.6874e-06 prot_A0A3F2Y8I8 + pmet_r_4200 -> HX + R-S-glutathione | cytoplasm | - | A0A3F2Y8I8_DEKBR | -
Glutathione S-transferase 1 (EC 2.5.1.18) (GST-I) (reversible) (arm) | HX + R-S-glutathione -> pmet_r_4200_REV | cytoplasm | - | A0A3F2Y8I8_DEKBR or A0A3F2Y2P1_DEKBR | -
Glutathione S-transferase 1 (EC 2.5.1.18) (GST-I) (reversible) (No1) | 4.6874e-06 prot_A0A3F2Y8I8 + pmet_r_4200_REV -> glutathione + RX | cytoplasm | - | A0A3F2Y8I8_DEKBR | -
Glutathione S-transferase 1 (EC 2.5.1.18) (GST-I) (reversible) (No2) | 4.6874e-06 prot_A0A3F2Y2P1 + pmet_r_4200_REV -> glutathione + RX | cytoplasm | - | A0A3F2Y2P1_DEKBR | -
Glutathione S-transferase 1 (EC 2.5.1.18) (GST-I) (No2) | pmet_r_4200 + 4.6874e-06 prot_A0A3F2Y2P1 -> HX + R-S-glutathione | cytoplasm | - | A0A3F2Y2P1_DEKBR | -
R06758 | oxygen + 3-dimethylallyl-4-hydroxyphenylpyruvate -> CO2 + 3-Dimethylallyl-4-hydroxymandelic acid | cytoplasm | - | A0A3F2Y3R6_DEKBR | -
retinal:oxygen oxidoreductase | H2O + oxygen + 9-cis-retinal -> H+ + hydrogen peroxide + 9-cis-retinoate | cytoplasm | 1.2.3.1 | A0A3F2Y4E0_DEKBR or A0A3F2Y4E0_DEKBR | -
MNXR115392 | H2O + inulin -> 2 D-fructose | extracellular | 3.2.1.7 | - | -
ATP:N-acetyl-D-glucosamine 6-phosphotransferase | ATP [cytoplasm] + N-Acetyl-D-glucosamine [extracellular] -> ADP [cytoplasm] + H+ [cytoplasm] + N-acetyl-D-glucosamine 6-phosphate [cytoplasm] | several | 2.7.1.59 | - | -
N-Acetyl-D-glucosamine-6-phosphate amidohydrolase (No1) | H2O + N-acetyl-D-glucosamine 6-phosphate + 1.5694e-06 prot_A0A3F2Y1I4 -> acetate + D-glucosamine 6-phosphate | cytoplasm | - | A0A3F2Y1I4_DEKBR | -
nitrite transport via diffusion (extracellular to periplasm) | Nitrite [extracellular] -> Nitrite [cytoplasm] | several | - | Dekkera_bruxellensis@Seq_2605 | -
ADP/ATP transporter (reversible) | ADP [mitochondrion] + ATP [cytoplasm] -> ADP [cytoplasm] + ATP [mitochondrion] | several | - | A0A3F2Y3H8_DEKBR | -
ammonia transport (reversible) | ammonium [cytoplasm] -> ammonium [extracellular] | several | - | A0A3F2YA99_DEKBR or Dekkera_bruxellensis@Seq_854 | -
phosphate transport (reversible) | H+ [cytoplasm] + phosphate [cytoplasm] -> H+ [extracellular] + phosphate [extracellular] | several | - | A0A3F2XXB0_DEKBR or A0A3F2Y8A1_DEKBR | -
sodium proton antiporter (reversible) | H+ [cytoplasm] + sodium [extracellular] -> H+ [extracellular] + sodium [cytoplasm] | several | - | A0A3F2XX46_DEKBR or A0A3F2Y5Q1_DEKBR or A0A3F2Y497_DEKBR or Dekkera_bruxellensis@Seq_3035 | -
water diffusion (reversible) | H2O [cytoplasm] -> H2O [extracellular] | several | - | Dekkera_bruxellensis@Seq_4842 | -
ADP transport (reversible) | ADP [nucleus] -> ADP [cytoplasm] | several | - | - | -
ADP transport (reversible) | ADP [endoplasmic reticulum] -> ADP [cytoplasm] | several | - | - | -
AMP transport (reversible) | AMP [cytoplasm] -> AMP [nucleus] | several | - | - | -
ATP diffusion (reversible) | ATP [nucleus] -> ATP [cytoplasm] | several | - | - | -
ATP transport (reversible) | ATP [endoplasmic reticulum] -> ATP [cytoplasm] | several | - | - | -
CO2 transport (reversible) | CO2 [endoplasmic reticulum] -> CO2 [cytoplasm] | several | - | - | -
CO2 transport (reversible) | CO2 [cytoplasm] -> CO2 [nucleus] | several | - | - | -
CO2 transport (reversible) | CO2 [peroxisome] -> CO2 [cytoplasm] | several | - | - | -
CO2 transport (reversible) | CO2 [mitochondrion] -> CO2 [cytoplasm] | several | - | - | -
CO2 transport (reversible) | CO2 [extracellular] -> CO2 [cytoplasm] | several | - | - | -
coenzyme A transport (reversible) | CoA [endoplasmic reticulum] -> CoA [cytoplasm] | several | - | - | -
coenzyme A transport (reversible) | CoA [nucleus] -> CoA [cytoplasm] | several | - | - | -
coenzyme A transport (reversible) | CoA [cytoplasm] -> CoA [peroxisome] | several | - | - | -
diphosphate transport (reversible) | diphosphate [peroxisome] -> diphosphate [cytoplasm] | several | - | - | -
GDP transport (reversible) | GDP [cytoplasm] -> GDP [Golgi] | several | - | - | -
GDP transport (reversible) | GDP [nucleus] -> GDP [cytoplasm] | several | - | - | -
H+ diffusion (reversible) | H+ [endoplasmic reticulum] -> H+ [cytoplasm] | several | - | - | -
H+ diffusion (reversible) | H+ [Golgi] -> H+ [cytoplasm] | several | - | - | -
H+ diffusion (reversible) | H+ [lipid particle] -> H+ [cytoplasm] | several | - | - | -
H+ diffusion (reversible) | H+ [nucleus] -> H+ [cytoplasm] | several | - | - | -
H+ diffusion (reversible) | H+ [peroxisome] -> H+ [cytoplasm] | several | - | - | -
H+ diffusion (reversible) | H+ [vacuole] -> H+ [cytoplasm] | several | - | - | -
hydrogen peroxide transport (reversible) | hydrogen peroxide [nucleus] -> hydrogen peroxide [cytoplasm] | several | - | - | -
NADPH transport (reversible) | NADPH [endoplasmic reticulum] -> NADPH [cytoplasm] | several | - | - | -
NH3 transport (reversible) | ammonium [mitochondrion] -> ammonium [cytoplasm] | several | - | - | -
O2 transport (reversible) | oxygen [endoplasmic reticulum] -> oxygen [cytoplasm] | several | - | - | -
O2 transport (reversible) | oxygen [mitochondrion] -> oxygen [cytoplasm] | several | - | - | -
O2 transport (reversible) | oxygen [cytoplasm] -> oxygen [extracellular] | several | - | - | -
O2 transport (reversible) | oxygen [peroxisome] -> oxygen [cytoplasm] | several | - | - | -
phosphate transport (reversible) | phosphate [vacuole] -> phosphate [cytoplasm] | several | - | A0A3F2XXB0_DEKBR | -
pyrophosphate transport (reversible) | diphosphate [mitochondrion] -> diphosphate [cytoplasm] | several | - | - | -
water diffusion (reversible) | H2O [endoplasmic reticulum] -> H2O [cytoplasm] | several | - | Dekkera_bruxellensis@Seq_4842 | -
water diffusion (reversible) | H2O [Golgi] -> H2O [cytoplasm] | several | - | - | -
water diffusion (reversible) | H2O [mitochondrion] -> H2O [cytoplasm] | several | - | - | -
water diffusion (reversible) | H2O [nucleus] -> H2O [cytoplasm] | several | - | - | -
water diffusion (reversible) | H2O [peroxisome] -> H2O [cytoplasm] | several | - | - | -
water diffusion (reversible) | H2O [vacuole] -> H2O [cytoplasm] | several | - | - | -
coenzyme A: cytoplasm to LP (reversible) | CoA [lipid particle] -> CoA [cytoplasm] | several | - | - | -
H+ transport, cytoplasm-ER membrane (reversible) | H+ [endoplasmic reticulum membrane] -> H+ [cytoplasm] | several | - | - | -
H2O transport, cytoplasm-ER membrane (reversible) | H2O [endoplasmic reticulum membrane] -> H2O [cytoplasm] | several | - | Dekkera_bruxellensis@Seq_4842 | -
CO2 transport, cytoplasm-ER membrane (reversible) | CO2 [endoplasmic reticulum membrane] -> CO2 [cytoplasm] | several | - | - | -
coenzyme A transport, cytoplasm-ER membrane (reversible) | CoA [endoplasmic reticulum membrane] -> CoA [cytoplasm] | several | - | - | -
NADPH transport, cytoplasm-ER membrane (reversible) | NADPH [endoplasmic reticulum membrane] -> NADPH [cytoplasm] | several | - | - | -
O2 transport, cytoplasm-ER membrane (reversible) | oxygen [endoplasmic reticulum membrane] -> oxygen [cytoplasm] | several | - | - | -
NADH transport, cytoplasm-ER membrane (reversible) | NADH [endoplasmic reticulum membrane] -> NADH [cytoplasm] | several | - | - | -
NAD transport, cytoplasm-ER membrane (reversible) | NAD [endoplasmic reticulum membrane] -> NAD [cytoplasm] | several | - | - | -
diphosphate transport, cytoplasm-ER membrane (reversible) | diphosphate [endoplasmic reticulum membrane] -> diphosphate [cytoplasm] | several | - | - | -
phosphate transport, cytoplasm-ER membrane (reversible) | phosphate [endoplasmic reticulum membrane] -> phosphate [cytoplasm] | several | - | - | -
CMP transport, cytoplasm-ER membrane (reversible) | CMP [endoplasmic reticulum membrane] -> CMP [cytoplasm] | several | - | - | -
ATP transport, cytoplasm-ER membrane (reversible) | ATP [endoplasmic reticulum membrane] -> ATP [cytoplasm] | several | - | - | -
AMP transport, cytoplasm-ER membrane (reversible) | AMP [endoplasmic reticulum membrane] -> AMP [cytoplasm] | several | - | - | -
NADPH transport, cytoplasm-lipid particle (reversible) | NADPH [lipid particle] -> NADPH [cytoplasm] | several | - | - | -
ATP transport, cytoplasm-lipid particle (reversible) | ATP [lipid particle] -> ATP [cytoplasm] | several | - | - | -
AMP transport, cytoplasm-lipid particle (reversible) | AMP [lipid particle] -> AMP [cytoplasm] | several | - | - | -
diphosphate transport, cytoplasm-lipid particle (reversible) | diphosphate [lipid particle] -> diphosphate [cytoplasm] | several | - | - | -
H2O transport, cytoplasm-lipid particle (reversible) | H2O [lipid particle] -> H2O [cytoplasm] | several | - | - | -
ATP transport, cytoplasm-cell envelope (reversible) | ATP [cell envelope] -> ATP [cytoplasm] | several | - | - | -
ADP transport, cytoplasm-cell envelope (reversible) | ADP [cell envelope] -> ADP [cytoplasm] | several | - | - | -
H+ transport, cytoplasm-cell envelope (reversible) | H+ [cell envelope] -> H+ [cytoplasm] | several | - | - | -
H2O transport, cytoplasm-cell envelope (reversible) | H2O [cell envelope] -> H2O [cytoplasm] | several | - | Dekkera_bruxellensis@Seq_4842 | -
phosphate transport, cytoplasm-cell envelope (reversible) | phosphate [cell envelope] -> phosphate [cytoplasm] | several | - | A0A3F2XXB0_DEKBR or A0A3F2Y8A1_DEKBR | -
H2O transport, cytoplasm-vacuolar membrane (reversible) | H2O [vacuolar membrane] -> H2O [cytoplasm] | several | - | - | -
phosphate transport, cytoplasm-vacuolar membrane (reversible) | phosphate [vacuolar membrane] -> phosphate [cytoplasm] | several | - | A0A3F2XXB0_DEKBR | -
H+ transport, cytoplasm-vacuolar membrane (reversible) | H+ [vacuolar membrane] -> H+ [cytoplasm] | several | - | - | -
ATP transport, cytoplasm-vacuolar membrane (reversible) | ATP [vacuolar membrane] -> ATP [cytoplasm] | several | - | - | -
ADP transport, cytoplasm-vacuolar membrane (reversible) | ADP [vacuolar membrane] -> ADP [cytoplasm] | several | - | - | -
carbon dioxide transport, cytoplasm-vacuolar membrane (reversible) | CO2 [vacuolar membrane] -> CO2 [cytoplasm] | several | - | - | -
H2O transport, cytoplasm-Golgi membrane (reversible) | H2O [Golgi membrane] -> H2O [cytoplasm] | several | - | - | -
phosphate transport, cytoplasm-Golgi membrane (reversible) | phosphate [Golgi membrane] -> phosphate [cytoplasm] | several | - | - | -
H+ transport, cytoplasm-Golgi membrane (reversible) | H+ [Golgi membrane] -> H+ [cytoplasm] | several | - | - | -
carbon dioxide transport, cytoplasm-Golgi membrane (reversible) | CO2 [Golgi membrane] -> CO2 [cytoplasm] | several | - | - | -
ATP transport, cytoplasm-Golgi membrane (reversible) | ATP [Golgi membrane] -> ATP [cytoplasm] | several | - | - | -
ADP transport, cytoplasm-Golgi membrane (reversible) | ADP [Golgi membrane] -> ADP [cytoplasm] | several | - | - | -
H2O transport, cytoplasm-mitochondrial membrane (reversible) | H2O [mitochondrial membrane] -> H2O [cytoplasm] | several | - | - | -
carbon dioxide transport, cytoplasm-mitochondrial membrane (reversible) | CO2 [mitochondrial membrane] -> CO2 [cytoplasm] | several | - | - | -
coenzyme A transport, mitochondrial membrane-cytoplasm (reversible) | CoA [cytoplasm] -> CoA [mitochondrial membrane] | several | - | A0A3F2XYF7_DEKBR | -
H+ transport, mitochondrion-mitochondrial membrane (reversible) | H+ [mitochondrial membrane] -> H+ [mitochondrion] | several | - | - | -
CMP transport, mitochondrion-mitochondrial membrane (reversible) | CMP [mitochondrial membrane] -> CMP [mitochondrion] | several | - | A0A3F2XWR1_DEKBR | -
phosphate transport, mitochondrion-mitochondrial membrane (reversible) | phosphate [mitochondrial membrane] -> phosphate [mitochondrion] | several | - | A0A3F2XWQ5_DEKBR or A0A3F2Y9G4_DEKBR | -
diphosphate transport, mitochondrion-mitochondrial membrane (reversible) | diphosphate [mitochondrial membrane] -> diphosphate [mitochondrion] | several | - | - | -
Pyrophosphate transport in via proton symport (reversible) | diphosphate [cytoplasm] + 2 H+ [cytoplasm] -> 2 H+ [extracellular] + diphosphate [extracellular] | several | - | - | -
AMP transport in/out via proton symport (reversible) | AMP [cytoplasm] + H+ [cytoplasm] -> H+ [extracellular] + AMP [extracellular] | several | - | - | -
CMP transport in/out via proton symport (reversible) | CMP [cytoplasm] + H+ [cytoplasm] -> H+ [extracellular] + CMP [extracellular] | several | - | - | -
phosphate transport (reversible) | phosphate [Golgi] -> phosphate [cytoplasm] | several | - | - | -
UDP transport (reversible) | UDP [Golgi] -> UDP [cytoplasm] | several | - | - | -
UDP transport (reversible) | UDP [nucleus] -> UDP [cytoplasm] | several | - | - | -
ATP transport (reversible) | ADP [cytoplasm] + ATP [vacuole] -> ATP [cytoplasm] + ADP [vacuole] | several | 2.7.4.6 | - | -
ATP transport (reversible) | ADP [cytoplasm] + ATP [endoplasmic reticulum membrane] -> ATP [cytoplasm] + ADP [endoplasmic reticulum membrane] | several | 2.7.4.6 | - | -
heme O monooxygenase (arm) | heme o + NADH + oxygen -> pmet_r_0530 | mitochondrion | - | A0A3F2Y973_DEKBR or (A0A3F2Y447_DEKBR and A0A3F2XYG1_DEKBR) | -
heme O monooxygenase (No1) | pmet_r_0530 [mitochondrion] + 1.0851e-05 prot_A0A3F2Y973 [cytoplasm] -> H2O [mitochondrion] + heme a [mitochondrion] + NAD [mitochondrion] | several | - | A0A3F2Y973_DEKBR | -
heme a transport | heme a [mitochondrion] -> heme a [cytoplasm] | several | - | - | -
heme a transport (reversible) | heme a [cytoplasm] -> heme a [mitochondrion] | several | - | - | -
heme O monooxygenase (No2) | 1.0851e-05 prot_A0A3F2XYG1 [cytoplasm] + 1.0851e-05 prot_A0A3F2Y447 [cytoplasm] + pmet_r_0530 [mitochondrion] -> H2O [mitochondrion] + heme a [mitochondrion] + NAD [mitochondrion] | several | - | A0A3F2Y447_DEKBR and A0A3F2XYG1_DEKBR | -
Polyphosphate phosphohydrolase (reversible) (arm) | H+ + 2 phosphate -> pmet_r_4333_REV | cytoplasm | - | A0A3F2Y7D9_DEKBR or A0A3F2Y564_DEKBR | -
Polyphosphate phosphohydrolase (reversible) (No1) | 1.8057e-09 prot_A0A3F2Y7D9 + pmet_r_4333_REV -> H2O + polyphosphate | cytoplasm | - | A0A3F2Y7D9_DEKBR | -
Polyphosphate phosphohydrolase (arm) | H2O + polyphosphate -> pmet_r_4333 | cytoplasm | - | A0A3F2Y7D9_DEKBR or A0A3F2Y564_DEKBR | -
Polyphosphate phosphohydrolase (No1) | pmet_r_4333 + 1.8057e-09 prot_A0A3F2Y7D9 -> H+ + 2 phosphate | cytoplasm | - | A0A3F2Y7D9_DEKBR | -
Polyphosphate phosphohydrolase (No2) | pmet_r_4333 + 1.8057e-09 prot_A0A3F2Y564 -> H+ + 2 phosphate | cytoplasm | - | A0A3F2Y564_DEKBR | -
Polyphosphate phosphohydrolase (reversible) (No2) | 1.8057e-09 prot_A0A3F2Y564 + pmet_r_4333_REV -> H2O + polyphosphate | cytoplasm | - | A0A3F2Y564_DEKBR | -
draw_prot_A0A1L5YR35 | 15.6912 prot_pool -> prot_A0A1L5YR35 | cytoplasm | - | A0A1L5YR35_DEKBR | -
superoxide:superoxide oxidoreductase (No1) | 2 H+ + 2 superoxide + 2.7778e-09 prot_A0A1L5YR35 -> hydrogen peroxide + oxygen | cytoplasm | - | A0A1L5YR35_DEKBR | -
superoxide:superoxide oxidoreductase (reversible) (No1) | hydrogen peroxide + oxygen + 2.7778e-09 prot_A0A1L5YR35 -> 2 H+ + 2 superoxide | cytoplasm | - | A0A1L5YR35_DEKBR | -
draw_prot_A0A3F2XWC9 | 19.6499 prot_pool -> prot_A0A3F2XWC9 | cytoplasm | - | A0A3F2XWC9_DEKBR | -
draw_prot_A0A3F2XWF2 | 35.3309 prot_pool -> prot_A0A3F2XWF2 | cytoplasm | - | A0A3F2XWF2_DEKBR | -
draw_prot_A0A3F2XWM1 | 40.7584 prot_pool -> prot_A0A3F2XWM1 | cytoplasm | - | A0A3F2XWM1_DEKBR | -
draw_prot_A0A3F2XWQ3 | 18.2447 prot_pool -> prot_A0A3F2XWQ3 | cytoplasm | - | A0A3F2XWQ3_DEKBR | -
draw_prot_A0A3F2XWR5 | 42.0898 prot_pool -> prot_A0A3F2XWR5 | cytoplasm | - | A0A3F2XWR5_DEKBR | -
draw_prot_A0A3F2XWV0 | 35.5455 prot_pool -> prot_A0A3F2XWV0 | cytoplasm | - | A0A3F2XWV0_DEKBR | -
NADH:ferricytochrome-b5 oxidoreductase (No2) | pmet_r_4196 [endoplasmic reticulum] + 2.5253e-07 prot_A0A3F2XWV0 [cytoplasm] -> H+ [endoplasmic reticulum] + NAD [endoplasmic reticulum] + 2 Ferrocytochrome b5 [endoplasmic reticulum] | several | - | A0A3F2XWV0_DEKBR | -
NADH:ferricytochrome-b5 oxidoreductase (reversible) (arm) | H+ + NAD + 2 Ferrocytochrome b5 -> pmet_r_4196_REV | endoplasmic reticulum | - | A0A3F2YA04_DEKBR or A0A3F2XWV0_DEKBR | -
NADH:ferricytochrome-b5 oxidoreductase (reversible) (No1) | 9.2593e-07 prot_A0A3F2YA04 [cytoplasm] + pmet_r_4196_REV [endoplasmic reticulum] -> NADH [endoplasmic reticulum] + 2 Ferricytochrome b5 [endoplasmic reticulum] | several | - | A0A3F2YA04_DEKBR | -
NADH:ferricytochrome-b5 oxidoreductase (arm) | NADH + 2 Ferricytochrome b5 -> pmet_r_4196 | endoplasmic reticulum | - | A0A3F2YA04_DEKBR or A0A3F2XWV0_DEKBR | -
NADH:ferricytochrome-b5 oxidoreductase (No1) | pmet_r_4196 [endoplasmic reticulum] + 2.5253e-07 prot_A0A3F2YA04 [cytoplasm] -> H+ [endoplasmic reticulum] + NAD [endoplasmic reticulum] + 2 Ferrocytochrome b5 [endoplasmic reticulum] | several | - | A0A3F2YA04_DEKBR | -
NADH:ferricytochrome-b5 oxidoreductase (reversible) (No2) | 9.2593e-07 prot_A0A3F2XWV0 [cytoplasm] + pmet_r_4196_REV [endoplasmic reticulum] -> NADH [endoplasmic reticulum] + 2 Ferricytochrome b5 [endoplasmic reticulum] | several | - | A0A3F2XWV0_DEKBR | -
NADH-cytochrome b5 reductase 1 (EC 1.6.2.2) (Microsomal cytochrome b reductase) (P35) (No3) | 2.5253e-07 prot_A0A3F2XWV0 [cytoplasm] + pmet_r_4197 [mitochondrion] -> H+ [mitochondrion] + NAD [mitochondrion] + 2 Ferrocytochrome b5 [mitochondrion] | several | - | A0A3F2XWV0_DEKBR | -
NADH-cytochrome b5 reductase 1 (EC 1.6.2.2) (Microsomal cytochrome b reductase) (P35) (reversible) (arm) | H+ + NAD + 2 Ferrocytochrome b5 -> pmet_r_4197_REV | mitochondrion | - | A0A3F2YA04_DEKBR or A0A3F2Y508_DEKBR or A0A3F2XWV0_DEKBR | -
NADH-cytochrome b5 reductase 1 (EC 1.6.2.2) (Microsomal cytochrome b reductase) (P35) (reversible) (No1) | 9.2593e-07 prot_A0A3F2YA04 [cytoplasm] + pmet_r_4197_REV [mitochondrion] -> NADH [mitochondrion] + 2 Ferricytochrome b5 [mitochondrion] | several | - | A0A3F2YA04_DEKBR | -
NADH-cytochrome b5 reductase 1 (EC 1.6.2.2) (Microsomal cytochrome b reductase) (P35) (arm) | NADH + 2 Ferricytochrome b5 -> pmet_r_4197 | mitochondrion | - | A0A3F2YA04_DEKBR or A0A3F2Y508_DEKBR or A0A3F2XWV0_DEKBR | -
NADH-cytochrome b5 reductase 1 (EC 1.6.2.2) (Microsomal cytochrome b reductase) (P35) (No1) | 2.5253e-07 prot_A0A3F2YA04 [cytoplasm] + pmet_r_4197 [mitochondrion] -> H+ [mitochondrion] + NAD [mitochondrion] + 2 Ferrocytochrome b5 [mitochondrion] | several | - | A0A3F2YA04_DEKBR | -
NADH-cytochrome b5 reductase 1 (EC 1.6.2.2) (Microsomal cytochrome b reductase) (P35) (No2) | pmet_r_4197 [mitochondrion] + 2.5253e-07 prot_A0A3F2Y508 [cytoplasm] -> H+ [mitochondrion] + NAD [mitochondrion] + 2 Ferrocytochrome b5 [mitochondrion] | several | - | A0A3F2Y508_DEKBR | -
NADH-cytochrome b5 reductase 1 (EC 1.6.2.2) (Microsomal cytochrome b reductase) (P35) (reversible) (No2) | 9.2593e-07 prot_A0A3F2Y508 [cytoplasm] + pmet_r_4197_REV [mitochondrion] -> NADH [mitochondrion] + 2 Ferricytochrome b5 [mitochondrion] | several | - | A0A3F2Y508_DEKBR | -
NADH-cytochrome b5 reductase 1 (EC 1.6.2.2) (Microsomal cytochrome b reductase) (P35) (reversible) (No3) | 9.2593e-07 prot_A0A3F2XWV0 [cytoplasm] + pmet_r_4197_REV [mitochondrion] -> NADH [mitochondrion] + 2 Ferricytochrome b5 [mitochondrion] | several | - | A0A3F2XWV0_DEKBR | -
draw_prot_A0A3F2XWY7 | 50.1185 prot_pool -> prot_A0A3F2XWY7 | cytoplasm | - | A0A3F2XWY7_DEKBR | -
draw_prot_A0A3F2XX05 | 39.011 prot_pool -> prot_A0A3F2XX05 | cytoplasm | - | A0A3F2XX05_DEKBR | -
draw_prot_A0A3F2XX08 | 45.3222 prot_pool -> prot_A0A3F2XX08 | cytoplasm | - | A0A3F2XX08_DEKBR | -
draw_prot_A0A3F2XX35 | 26.3718 prot_pool -> prot_A0A3F2XX35 | cytoplasm | - | A0A3F2XX35_DEKBR | -
draw_prot_A0A3F2XX48 | 25.3301 prot_pool -> prot_A0A3F2XX48 | cytoplasm | - | A0A3F2XX48_DEKBR | -
Cytochrome c apocytochrome-c-lyase (No2) | pmet_r_4152 [mitochondrion] + 2.0129e-08 prot_A0A3F2XX48 [cytoplasm] -> ferroheme b [mitochondrion] + Apocytochrome c [mitochondrion] | several | - | A0A3F2XX48_DEKBR | -
Cytochrome c apocytochrome-c-lyase (reversible) (arm) | ferroheme b + Apocytochrome c -> pmet_r_4152_REV | mitochondrion | - | A0A3F2Y2D0_DEKBR or A0A3F2XX48_DEKBR | -
Cytochrome c apocytochrome-c-lyase (reversible) (No1) | 2.0129e-08 prot_A0A3F2Y2D0 [cytoplasm] + pmet_r_4152_REV [mitochondrion] -> Cytochrome c [mitochondrion] | several | - | A0A3F2Y2D0_DEKBR | -
Cytochrome c apocytochrome-c-lyase (arm) | Cytochrome c -> pmet_r_4152 | mitochondrion | - | A0A3F2Y2D0_DEKBR or A0A3F2XX48_DEKBR | -
Cytochrome c apocytochrome-c-lyase (No1) | pmet_r_4152 [mitochondrion] + 2.0129e-08 prot_A0A3F2Y2D0 [cytoplasm] -> ferroheme b [mitochondrion] + Apocytochrome c [mitochondrion] | several | - | A0A3F2Y2D0_DEKBR | -
Cytochrome c apocytochrome-c-lyase (reversible) (No2) | 2.0129e-08 prot_A0A3F2XX48 [cytoplasm] + pmet_r_4152_REV [mitochondrion] -> Cytochrome c [mitochondrion] | several | - | A0A3F2XX48_DEKBR | -
draw_prot_A0A3F2XX49 | 60.062 prot_pool -> prot_A0A3F2XX49 | cytoplasm | - | A0A3F2XX49_DEKBR | -
draw_prot_A0A3F2XX72 | 82.0448 prot_pool -> prot_A0A3F2XX72 | cytoplasm | - | A0A3F2XX72_DEKBR | -
draw_prot_A0A3F2XXA3 | 24.3226 prot_pool -> prot_A0A3F2XXA3 | cytoplasm | - | HIS3 [A0A3F2XXA3_DEKBR] | -
draw_prot_A0A3F2XXN5 | 22.8399 prot_pool -> prot_A0A3F2XXN5 | cytoplasm | - | A0A3F2XXN5_DEKBR | -
draw_prot_A0A3F2XXQ1 | 104.087 prot_pool -> prot_A0A3F2XXQ1 | cytoplasm | - | A0A3F2XXQ1_DEKBR | -
draw_prot_A0A3F2XXR3 | 19.0778 prot_pool -> prot_A0A3F2XXR3 | cytoplasm | - | A0A3F2XXR3_DEKBR | -
draw_prot_A0A3F2XXU3 | 21.1948 prot_pool -> prot_A0A3F2XXU3 | cytoplasm | - | A0A3F2XXU3_DEKBR | -
NADH:ubiquinone oxidoreductase(with proton pump) (No1) | 2.1394 H+ [mitochondrion] + NADH [cytoplasm] + ubiquinone-6 [mitochondrion] + 9.8155e-11 prot_A0A3F2Y1Z4 [cytoplasm] + 9.8155e-11 prot_A0A3F2XXU3 [cytoplasm] + 9.8155e-11 prot_A0A3F2XY48 [cytoplasm] + 9.8155e-11 prot_A0A3F2XY53 [cytoplasm] + 9.8155e-11 prot_A0A3F2XYF8 [cytoplasm] + 9.8155e-11 prot_A0A3F2XZF1 [cytoplasm] + 9.8155e-11 prot_A0A3F2XZI0 [cytoplasm] + 9.8155e-11 prot_A0A3F2XZK8 [cytoplasm] + 9.8155e-11 prot_A0A3F2XZV9 [cytoplasm] + 9.8155e-11 prot_A0A3F2Y058 [cytoplasm] + 9.8155e-11 prot_A0A3F2Y0Y9 [cytoplasm] + 9.8155e-11 prot_A0A3F2Y1P0 [cytoplasm] + 9.8155e-11 prot_A0A3F2Y2N5 [cytoplasm] + 9.8155e-11 prot_A0A3F2Y2Y4 [cytoplasm] + 9.8155e-11 prot_A0A3F2Y330 [cytoplasm] + 9.8155e-11 prot_A0A3F2Y461 [cytoplasm] + 9.8155e-11 prot_A0A3F2Y520 [cytoplasm] + 9.8155e-11 prot_A0A3F2Y747 [cytoplasm] + 9.8155e-11 prot_A0A3F2Y990 [cytoplasm] + 9.8155e-11 prot_A0A3F2YA02 [cytoplasm] + 9.8155e-11 prot_C7FEX7 [cytoplasm] + 9.8155e-11 prot_C7FEX9 [cytoplasm] + 9.8155e-11 prot_C7FEY5 [cytoplasm] -> 1.1394 H+ [cytoplasm] + NAD [cytoplasm] + ubiquinol-6 [mitochondrion] | several | - | A0A3F2Y461_DEKBR and A0A3F2XYF8_DEKBR and A0A3F2YA02_DEKBR and A0A3F2XZK8_DEKBR and A0A3F2XY48_DEKBR and nad1 [C7FEX7_DEKBR] and A0A3F2Y0Y9_DEKBR and A0A3F2XZF1_DEKBR and A0A3F2Y520_DEKBR and A0A3F2Y1Z4_DEKBR and A0A3F2Y058_DEKBR and A0A3F2Y330_DEKBR and A0A3F2XXU3_DEKBR and A0A3F2Y2N5_DEKBR and A0A3F2XZI0_DEKBR and A0A3F2Y990_DEKBR and nad4 [C7FEX9_DEKBR] and A0A3F2Y747_DEKBR and A0A3F2Y2Y4_DEKBR and A0A3F2Y1P0_DEKBR and nad5 [C7FEY5_DEKBR] and A0A3F2XZV9_DEKBR and A0A3F2XY53_DEKBR | -
draw_prot_A0A3F2XXW5 | 52.1702 prot_pool -> prot_A0A3F2XXW5 | cytoplasm | - | A0A3F2XXW5_DEKBR | -
draw_prot_A0A3F2XXY5 | 55.8579 prot_pool -> prot_A0A3F2XXY5 | cytoplasm | - | A0A3F2XXY5_DEKBR | -
draw_prot_A0A3F2XXY7 | 31.6994 prot_pool -> prot_A0A3F2XXY7 | cytoplasm | - | A0A3F2XXY7_DEKBR | -
draw_prot_A0A3F2XY05 | 39.7447 prot_pool -> prot_A0A3F2XY05 | cytoplasm | - | A0A3F2XY05_DEKBR | -
draw_prot_A0A3F2XY27 | 53.9069 prot_pool -> prot_A0A3F2XY27 | cytoplasm | - | A0A3F2XY27_DEKBR | -
draw_prot_A0A3F2XY33 | 38.6262 prot_pool -> prot_A0A3F2XY33 | cytoplasm | - | A0A3F2XY33_DEKBR | -
draw_prot_A0A3F2XY48 | 77.3492 prot_pool -> prot_A0A3F2XY48 | cytoplasm | - | A0A3F2XY48_DEKBR | -
draw_prot_A0A3F2XY53 | 16.7478 prot_pool -> prot_A0A3F2XY53 | cytoplasm | - | A0A3F2XY53_DEKBR | -
draw_prot_A0A3F2XY64 | 49.8849 prot_pool -> prot_A0A3F2XY64 | cytoplasm | - | A0A3F2XY64_DEKBR | -
draw_prot_A0A3F2XY69 | 34.0097 prot_pool -> prot_A0A3F2XY69 | cytoplasm | - | A0A3F2XY69_DEKBR | -
draw_prot_A0A3F2XYA1 | 54.5179 prot_pool -> prot_A0A3F2XYA1 | cytoplasm | - | A0A3F2XYA1_DEKBR | -
draw_prot_A0A3F2XYD2 | 27.2756 prot_pool -> prot_A0A3F2XYD2 | cytoplasm | - | A0A3F2XYD2_DEKBR | -
draw_prot_A0A3F2XYE2 | 10.7862 prot_pool -> prot_A0A3F2XYE2 | cytoplasm | - | A0A3F2XYE2_DEKBR | -
draw_prot_A0A3F2XYE8 | 45.1021 prot_pool -> prot_A0A3F2XYE8 | cytoplasm | - | A0A3F2XYE8_DEKBR | -
draw_prot_A0A3F2XYF8 | 19.1937 prot_pool -> prot_A0A3F2XYF8 | cytoplasm | - | A0A3F2XYF8_DEKBR | -
draw_prot_A0A3F2XYG1 | 19.6573 prot_pool -> prot_A0A3F2XYG1 | cytoplasm | - | A0A3F2XYG1_DEKBR | -
3-hexaprenyl-4,5-dihydroxybenzoate hydroxylase (No1) | pmet_r_0043 + 5.4897e-06 prot_A0A3F2XYG1 -> 3-hexaprenyl-4,5-dihydroxybenzoic acid | cytoplasm | - | A0A3F2XYG1_DEKBR | -
3-hexaprenyl-4,5-dihydroxybenzoate transport | 3-hexaprenyl-4,5-dihydroxybenzoic acid [cytoplasm] -> 3-hexaprenyl-4,5-dihydroxybenzoic acid [mitochondrion] | several | - | - | -
3-hexaprenyl-4,5-dihydroxybenzoate transport (reversible) | 3-hexaprenyl-4,5-dihydroxybenzoic acid [mitochondrion] -> 3-hexaprenyl-4,5-dihydroxybenzoic acid [cytoplasm] | several | - | - | -
draw_prot_A0A3F2XYL4 | 116.752 prot_pool -> prot_A0A3F2XYL4 | cytoplasm | - | A0A3F2XYL4_DEKBR | -
draw_prot_A0A3F2XYM5 | 39.4369 prot_pool -> prot_A0A3F2XYM5 | cytoplasm | - | A0A3F2XYM5_DEKBR | -
draw_prot_A0A3F2XYT3 | 25.5974 prot_pool -> prot_A0A3F2XYT3 | cytoplasm | - | A0A3F2XYT3_DEKBR | -
draw_prot_A0A3F2XYU1 | 37.2715 prot_pool -> prot_A0A3F2XYU1 | cytoplasm | - | A0A3F2XYU1_DEKBR | -
draw_prot_A0A3F2XYW0 | 52.5077 prot_pool -> prot_A0A3F2XYW0 | cytoplasm | - | A0A3F2XYW0_DEKBR | -
ATP:D-glucose 6-phosphotransferase (No1) | ATP + D-glucose + 1.8618e-07 prot_A0A3F2XYW0 -> ADP + D-glucose 6-phosphate | cytoplasm | - | A0A3F2XYW0_DEKBR | -
D-glucose 6-phosphate transport (reversible) | D-glucose 6-phosphate [cytoplasm] -> D-glucose 6-phosphate [extracellular] | several | - | - | -
D-glucose 6-phosphate transport | D-glucose 6-phosphate [extracellular] -> D-glucose 6-phosphate [cytoplasm] | several | - | - | -
draw_prot_A0A3F2XYX7 | 40.5931 prot_pool -> prot_A0A3F2XYX7 | cytoplasm | - | A0A3F2XYX7_DEKBR | -
draw_prot_A0A3F2XYY2 | 21.0528 prot_pool -> prot_A0A3F2XYY2 | cytoplasm | - | A0A3F2XYY2_DEKBR | -
draw_prot_A0A3F2XZ24 | 30.4042 prot_pool -> prot_A0A3F2XZ24 | cytoplasm | - | A0A3F2XZ24_DEKBR | -
draw_prot_A0A3F2XZ30 | 84.5466 prot_pool -> prot_A0A3F2XZ30 | cytoplasm | - | A0A3F2XZ30_DEKBR | -
draw_prot_A0A3F2XZ54 | 64.0534 prot_pool -> prot_A0A3F2XZ54 | cytoplasm | - | A0A3F2XZ54_DEKBR | -
draw_prot_A0A3F2XZ79 | 71.0452 prot_pool -> prot_A0A3F2XZ79 | cytoplasm | - | A0A3F2XZ79_DEKBR | -
draw_prot_A0A3F2XZ99 | 37.8975 prot_pool -> prot_A0A3F2XZ99 | cytoplasm | - | A0A3F2XZ99_DEKBR | -
draw_prot_A0A3F2XZB1 | 31.4528 prot_pool -> prot_A0A3F2XZB1 | cytoplasm | - | A0A3F2XZB1_DEKBR | -
draw_prot_A0A3F2XZF1 | 24.4385 prot_pool -> prot_A0A3F2XZF1 | cytoplasm | - | A0A3F2XZF1_DEKBR | -
draw_prot_A0A3F2XZI0 | 13.1894 prot_pool -> prot_A0A3F2XZI0 | cytoplasm | - | A0A3F2XZI0_DEKBR | -
draw_prot_A0A3F2XZJ9 | 13.9228 prot_pool -> prot_A0A3F2XZJ9 | cytoplasm | - | A0A3F2XZJ9_DEKBR | -
draw_prot_A0A3F2XZK2 | 51.0795 prot_pool -> prot_A0A3F2XZK2 | cytoplasm | - | A0A3F2XZK2_DEKBR | -
draw_prot_A0A3F2XZK8 | 16.7648 prot_pool -> prot_A0A3F2XZK8 | cytoplasm | - | A0A3F2XZK8_DEKBR | -
draw_prot_A0A3F2XZL0 | 79.5903 prot_pool -> prot_A0A3F2XZL0 | cytoplasm | - | A0A3F2XZL0_DEKBR | -
draw_prot_A0A3F2XZL3 | 53.9373 prot_pool -> prot_A0A3F2XZL3 | cytoplasm | - | A0A3F2XZL3_DEKBR | -
draw_prot_A0A3F2XZP1 | 74.5579 prot_pool -> prot_A0A3F2XZP1 | cytoplasm | - | A0A3F2XZP1_DEKBR | -
draw_prot_A0A3F2XZT4 | 62.3046 prot_pool -> prot_A0A3F2XZT4 | cytoplasm | - | A0A3F2XZT4_DEKBR | -
draw_prot_A0A3F2XZV0 | 138.49 prot_pool -> prot_A0A3F2XZV0 | cytoplasm | - | A0A3F2XZV0_DEKBR | -
Manganese-transporting ATPase 1 (EC 3.6.3.-) (No2) | pmet_r_4181 [cytoplasm] + 7.716e-10 prot_A0A3F2XZV0 [cytoplasm] -> ADP [cytoplasm] + H+ [cytoplasm] + phosphate [cytoplasm] + Mn(2+) [endoplasmic reticulum] | several | - | A0A3F2XZV0_DEKBR | -
Manganese-transporting ATPase 1 (EC 3.6.3.-) (reversible) (arm) | ADP [cytoplasm] + H+ [cytoplasm] + phosphate [cytoplasm] + Mn(2+) [endoplasmic reticulum] -> pmet_r_4181_REV [cytoplasm] | several | - | A0A3F2Y5Y1_DEKBR or A0A3F2XZV0_DEKBR | -
Manganese-transporting ATPase 1 (EC 3.6.3.-) (reversible) (No1) | 1.5704e-06 prot_A0A3F2Y5Y1 + pmet_r_4181_REV -> ATP + H2O + Mn(2+) | cytoplasm | - | A0A3F2Y5Y1_DEKBR | -
Mn(2+) transport (reversible) | H+ [cytoplasm] + Mn(2+) [cytoplasm] -> H+ [extracellular] + Mn(2+) [extracellular] | several | - | A0A3F2XXY3_DEKBR or Dekkera_bruxellensis@Seq_3812 or A0A3F2Y349_DEKBR or A0A3F2Y139_DEKBR | -
Mn(2+) transport | H+ [extracellular] + Mn(2+) [extracellular] -> H+ [cytoplasm] + Mn(2+) [cytoplasm] | several | - | A0A3F2XXY3_DEKBR or Dekkera_bruxellensis@Seq_3812 or A0A3F2Y349_DEKBR or A0A3F2Y139_DEKBR | -
Manganese-transporting ATPase 1 (EC 3.6.3.-) (arm) | ATP + H2O + Mn(2+) -> pmet_r_4181 | cytoplasm | - | A0A3F2Y5Y1_DEKBR or A0A3F2XZV0_DEKBR | -
Manganese-transporting ATPase 1 (EC 3.6.3.-) (No1) | pmet_r_4181 [cytoplasm] + 1.5704e-06 prot_A0A3F2Y5Y1 [cytoplasm] -> ADP [cytoplasm] + H+ [cytoplasm] + phosphate [cytoplasm] + Mn(2+) [endoplasmic reticulum] | several | - | A0A3F2Y5Y1_DEKBR | -
Manganese-transporting ATPase 1 (EC 3.6.3.-) (reversible) (No2) | 7.9026e-08 prot_A0A3F2XZV0 + pmet_r_4181_REV -> ATP + H2O + Mn(2+) | cytoplasm | - | A0A3F2XZV0_DEKBR | -
draw_prot_A0A3F2XZV2 | 176.531 prot_pool -> prot_A0A3F2XZV2 | cytoplasm | - | A0A3F2XZV2_DEKBR | -
phosphatidylethanolamine (1-16:0, 2-16:1) transport, Golgi membrane-ER membrane (No2) | pmet_r_3821 [Golgi membrane] + 3.5162e-11 prot_A0A3F2XZV2 [cytoplasm] -> phosphatidylethanolamine (1-16:0, 2-16:1) [endoplasmic reticulum membrane] | several | - | A0A3F2XZV2_DEKBR | -